One subsystem of Gut microbiome atlas model msp_1737, a genome-scale metabolic model of Bacteroides stercorirosoris (metagenomic species pangenome msp_1737): 51 reactions.
The model file names no subsystems; reactions are grouped by the subsystem or pathway that their identifiers have in BiGG, VMH, KEGG or MetaCyc, so a group may be only a fragment of its pathway.

1. rxn00107, EC 2.7.4.6
   ATP + 2'-Deoxy-5-hydroxymethylcytidine-5'-diphosphate <=> ADP + 2'-Deoxy-5-hydroxymethylcytidine-5'-triphosphate  (cytosol)

2. ATP:nucleoside-diphosphate phosphatransferase, EC 2.7.4.6
   ATP + UDP <=> ADP + UTP  (cytosol)

3. UTP:cytidine 5'-phosphotransferase, EC 2.7.1.48
   UTP + Cytidine => UDP + CMP  (cytosol)

4. UTP:ammonia ligase(ADP-forming), EC 6.3.4.2
   ATP + NH3 + UTP <=> ADP + Phosphate + CTP + 2 H+  (cytosol)

5. CTP pyrophosphohydrolase, EC 3.6.1.8
   H2O + CTP => PPi + CMP  (cytosol)

6. ATP:nucleoside-diphosphate phosphatransferase, EC 2.7.4.6
   ATP + CDP <=> ADP + CTP  (cytosol)

7. UTP:ammonia ligase(ADP-forming), EC 6.3.4.2
   H2O + ATP + L-Glutamine + UTP => ADP + Phosphate + L-Glutamate + CTP + 2 H+  (cytosol)

8. Uridine triphosphate pyrophosphohydrolase, EC 3.6.1.8, 3.6.1.19
   H2O + UTP => PPi + UMP  (cytosol)

9. ATP:nucleoside-phosphate phosphotransferase, EC 2.7.4.4, 2.7.4.14, 2.7.4.22, 2.7.4.-
   ATP + UMP <=> ADP + UDP  (cytosol)

10. Uridine 5'-monophosphate phosphohydrolase, EC 3.1.3.5, 3.1.3.5
   H2O + UMP => Phosphate + H+ + Uridine  (cytosol)

11. ATP:uridine 5'-phosphotransferase, EC 2.7.1.48
   ATP + Uridine => ADP + UMP  (cytosol)

12. Orotidine-5'-phosphate carboxy-lyase, EC 4.1.1.23
   H+ + Orotidylic acid <=> CO2 + UMP  (cytosol)

13. UTP:uridine 5'-phosphotransferase, EC 2.7.1.48
   UTP + Uridine => UDP + UMP  (cytosol)

14. GTP:uridine 5'-phosphotransferase, EC 2.7.1.48
   GTP + Uridine => GDP + UMP  (cytosol)

15. ITP:uridine 5'-phosphotransferase, EC 2.7.1.48
   ITP + Uridine => IDP + UMP  (cytosol)

16. Uridine:orthophosphate ribosyltransferase, EC 2.4.2.2, 2.4.2.3
   Phosphate + H+ + Uridine <=> Uracil + Ribose 1-phosphate  (cytosol)

17. UMP:pyrophosphate phosphoribosyltransferase, EC 2.4.2.9
   Uracil + PRPP => PPi + UMP  (cytosol)

18. deoxyuridine:orthophosphate 2-deoxy-D-ribosyltransferase, EC 2.4.2.1, 2.4.2.4, 2.4.2.23, 2.4.2.2
   Phosphate + H+ + Deoxyuridine <=> Uracil + deoxyribose-1-phosphate  (cytosol)

19. dGTP:uridine 5'-phosphotransferase, EC 2.7.1.48
   dGTP + Uridine => UMP + dGDP  (cytosol)

20. dUTP:uridine 5'-phosphotransferase, EC 2.7.1.48
   Uridine + dUTP => UMP + dUDP  (cytosol)

21. ATP:dTMP phosphotransferase, EC 2.7.4.4, 2.7.4.9
   ATP + dUMP <=> ADP + dUDP  (cytosol)

22. ATP:nucleoside-diphosphate phosphatransferase, EC 2.7.4.6
   ATP + dUDP <=> ADP + dUTP  (cytosol)

23. dUTP nucleotidohydrolase, EC 3.6.1.19, 3.6.1.23
   H2O + dUTP => PPi + dUMP  (cytosol)

24. 5'-nucleotidase (dUMP), EC 3.1.3.5, 3.1.3.5
   H2O + dUMP => Phosphate + H+ + Deoxyuridine  (cytosol)

25. ATP:deoxyuridine 5'-phosphotransferase, EC 2.7.1.21
   ATP + Deoxyuridine => ADP + dUMP  (cytosol)

26. dUTP:cytidine 5'-phosphotransferase, EC 2.7.1.48
   dUTP + Cytidine => CMP + dUDP  (cytosol)

27. Ribonucleotide reductase: UTP, EC 1.17.4.2
   UTP + trdrd => H2O + dUTP + trdox  (cytosol)

28. UDPglucose pyrophosphohydrolase, EC 3.6.1.8, 3.6.1.9, 3.6.1.45
   H2O + UDP-glucose => Glucose-1-phosphate + UMP  (cytosol)

29. Cytidine-5'-monophosphate phosphoribo(deoxyribo)hydrolase, EC 3.2.2.10
   H2O + CMP <=> ribose-5-phosphate + Cytosine  (cytosol)

30. Cytidine-5'-monophosphate phosphohydrolase, EC 3.1.3.5, 3.1.3.5
   H2O + CMP => Phosphate + H+ + Cytidine  (cytosol)

31. ATP:cytidine 5'-phosphotransferase, EC 2.7.1.48
   ATP + Cytidine => ADP + CMP  (cytosol)

32. GTP:cytidine 5'-phosphotransferase, EC 2.7.1.48
   GTP + Cytidine => GDP + CMP  (cytosol)

33. ITP:cytidine 5'-phosphotransferase, EC 2.7.1.48
   ITP + Cytidine => CMP + IDP  (cytosol)

34. Cytidine aminohydrolase, EC 3.5.4.5
   H2O + H+ + Cytidine => NH3 + Uridine  (cytosol)

35. dGTP:cytidine 5'-phosphotransferase, EC 2.7.1.48
   dGTP + Cytidine => CMP + dGDP  (cytosol)

36. ATP:CMP phosphotransferase, EC 2.7.4.14
   ATP + CMP <=> ADP + CDP  (cytosol)

37. Carbon-dioxide:L-glutamine amido-ligase (ADP-forming,, EC 6.3.5.5
   H2O + 2 ATP + L-Glutamine + H2CO3 => 2 ADP + Phosphate + L-Glutamate + H+ + Carbamoylphosphate  (cytosol)

38. Carbamoyl-phosphate:L-aspartate carbamoyltransferase, EC 2.1.3.2
   L-Aspartate + Carbamoylphosphate => Phosphate + 2 H+ + N-Carbamoyl-L-aspartate  (cytosol)

39. (S)-Dihydroorotate amidohydrolase, EC 3.5.2.3
   H2O + S-Dihydroorotate <=> H+ + N-Carbamoyl-L-aspartate  (cytosol)

40. ATP:dTMP phosphotransferase, EC 2.7.4.12, 2.7.4.9
   ATP + dTMP <=> ADP + dTDP  (cytosol)

41. Deoxycytidine aminohydrolase, EC 3.5.4.14, 3.5.4.5
   H2O + H+ + Deoxycytidine => NH3 + Deoxyuridine  (cytosol)

42. 2',3'-Cyclic UMP 3'-nucleotidohydrolase, EC 3.1.4.16
   H2O + 2',3'-Cyclic UMP => 3'-UMP  (cytosol)

43. Uridine 3'-monophosphate phosphohydrolase, EC 3.1.3.6
   H2O + 3'-UMP => Phosphate + H+ + Uridine  (cytosol)

44. 2',3'-Cyclic CMP 3'-nucleotidohydrolase, EC 3.1.4.16
   H2O + 2',3'-Cyclic CMP => 3'-CMP  (cytosol)

45. Cytidine 3'-phosphate phosphohydrolase, EC 3.1.3.6
   H2O + 3'-CMP => Phosphate + H+ + Cytidine  (cytosol)

46. TRDR, EC 1.6.4.5, 1.8.1.9
   NADP + trdrd => NADPH + H+ + trdox  (cytosol)

47. 2'-Deoxyuridine 5'-diphosphate:oxidized-thioredoxin, EC 1.17.4.1
   UDP + trdrd => H2O + dUDP + trdox  (cytosol)

48. (S)-Dihydroorotate:oxygen oxidoreductase, EC 1.3.3.1, 1.3.99.11
   O2 + S-Dihydroorotate => H2O2 + Orotate  (cytosol)

49. (S)-Dihydroorotate:(acceptor) oxidoreductase, EC 1.3.1.14, 1.3.99.11, 1.3.3.2
   NADH + H+ + Orotate => NAD + S-Dihydroorotate  (cytosol)

50. (S)-dihydroorotate:quinone oxidoreductase, EC 1.3.5.2
   S-Dihydroorotate + Chinone => Orotate + Quinol  (cytosol)

51. Orotidine-5'-phosphate:pyrophosphate phosphoribosyltransferase, EC 2.4.2.10
   PRPP + Orotate => PPi + Orotidylic acid  (cytosol)

Subsystem: Pyrimidine metabolism